Organism: Pseudoalteromonas luteoviolacea DSM 6061. Proteins placed by automatic annotation (unreviewed entries).

Sub-pathway: 3-deoxy-D-manno-octulosonate from D-ribulose 5-phosphate
Step 2 of 3: 3-deoxy-8-phosphooctulonate synthase (EC 2.5.1.55). Genes: kdsA (N475_21790, A0A161ZTZ5)
  D-arabinose 5-phosphate + phosphoenolpyruvate + H2O = 3-deoxy-alpha-D-manno-2-octulosonate-8-phosphate + phosphate [RHEA:14053]

Pathway: 3-deoxy-D-manno-octulosonate biosynthesis (carbohydrate biosynthesis) in Pseudoalteromonas luteoviolacea DSM 6061.
